# Aminobenzoate degradation - Janibacter alittae
KEGG pathway jai00627
Organism: Janibacter alittae (Prokaryotes > Bacteria > Actinomycetota > Janibacter)
Genes are placed on KEGG's reference pathway by orthology. The organism may not use every step.
Only part of this genome's gene assignments is listed here.
Class: Metabolism > Xenobiotics biodegradation and metabolism

Reactions:
* Anthranilate => Anthraniloyl-CoA. ATP + Anthranilate + CoA <=> AMP + Diphosphate + Anthraniloyl-CoA (R00982, EC 6.2.1.32). Catalysed by 2-aminobenzoate-CoA ligase: V1351_03685.
* Crotonoyl-CoA => (S)-3-Hydroxybutanoyl-CoA. (S)-3-Hydroxybutanoyl-CoA <=> Crotonoyl-CoA + H2O (R03026, EC 4.2.1.17). Catalysed by enoyl-CoA hydratase: V1351_04485.
